A KEGG organism pathway
Organism: Thermochaetoides thermophila (Eukaryotes > Fungi > Ascomycetes > Sordariomycetes)
The steps and any description are KEGG's general ones. This genome's genes are matched to them by orthology.

Reactions:
Formamide => Ammonia. Formamide + H2O <=> Formate + Ammonia (R00524, EC 3.5.1.49). Catalysed by formamidase: CTHT_0048880.
alpha-Aminopropiononitrile => Alanine. alpha-Aminopropiononitrile + 2 H2O <=> Alanine + Ammonia (R03542, EC 3.5.5.1). Catalysed by nitrilase: CTHT_0015530.
gamma-Amino-gamma-cyanobutanoate => Glutamate. gamma-Amino-gamma-cyanobutanoate + 2 H2O <=> Glutamate + Ammonia (R01887, EC 3.5.5.1). Catalysed by nitrilase: CTHT_0015530.
L-Asparagine => L-Aspartate. L-Asparagine + H2O <=> L-Aspartate + Ammonia (R00485, EC 3.5.1.1). Catalysed by L-asparaginase: CTHT_0041660.
3-Cyano-L-alanine => gamma-Glutamyl-beta-cyanoalanine. 3-Cyano-L-alanine + L-Glutamate <=> gamma-Glutamyl-beta-cyanoalanine + H2O (R03970, EC 2.3.2.2). Catalysed by gamma-glutamyltranspeptidase / glutathione hydrolase: CTHT_0004630, CTHT_0061780.
3-Aminopropiononitrile => gamma-Glutamyl-beta-aminopropiononitrile. 3-Aminopropiononitrile + L-Glutamate <=> gamma-Glutamyl-beta-aminopropiononitrile + H2O (R03971, EC 2.3.2.2). Catalysed by gamma-glutamyltranspeptidase / glutathione hydrolase: CTHT_0004630, CTHT_0061780.
Dhurrin => (S)-4-Hydroxymandelonitrile. Dhurrin + H2O <=> (S)-4-Hydroxymandelonitrile + beta-D-Glucose (R10035, EC 3.2.1.21). Catalysed by beta-glucosidase: CTHT_0070390; beta-glucosidase: CTHT_0022080, CTHT_0010430, CTHT_0046670, CTHT_0064940, CTHT_0057440, CTHT_0062590, CTHT_0065450.
Glycine <=> L-Serine. 5,10-Methylenetetrahydrofolate + Glycine + H2O <=> Tetrahydrofolate + L-Serine (R00945, EC 2.1.2.1). Catalysed by glycine hydroxymethyltransferase: CTHT_0016310, CTHT_0047070.
Prunasin => Mandelonitrile. Prunasin + H2O <=> Mandelonitrile + D-Glucose (R02558, EC 3.2.1.21). Catalysed by beta-glucosidase: CTHT_0070390; beta-glucosidase: CTHT_0022080, CTHT_0010430, CTHT_0046670, CTHT_0064940, CTHT_0057440, CTHT_0062590, CTHT_0065450.
Amygdalin => Prunasin. Prunasin + D-Glucose <=> Amygdalin + H2O (R02985, EC 3.2.1.21). Catalysed by beta-glucosidase: CTHT_0070390; beta-glucosidase: CTHT_0022080, CTHT_0010430, CTHT_0046670, CTHT_0064940, CTHT_0057440, CTHT_0062590, CTHT_0065450.
Lotaustralin => (2R)-2-Hydroxy-2-methylbutanenitrile. Lotaustralin + H2O <=> (2R)-2-Hydroxy-2-methylbutanenitrile + beta-D-Glucose (R10039, EC 3.2.1.21). Catalysed by beta-glucosidase: CTHT_0070390; beta-glucosidase: CTHT_0022080, CTHT_0010430, CTHT_0046670, CTHT_0064940, CTHT_0057440, CTHT_0062590, CTHT_0065450.
Linamarin => Acetone cyanohydrin. Linamarin + H2O <=> Acetone cyanohydrin + beta-D-Glucose (R10040, EC 3.2.1.21). Catalysed by beta-glucosidase: CTHT_0070390; beta-glucosidase: CTHT_0022080, CTHT_0010430, CTHT_0046670, CTHT_0064940, CTHT_0057440, CTHT_0062590, CTHT_0065450.

This pathway is Cyanoamino acid metabolism - Thermochaetoides thermophila.
KEGG pathway cthr00460
Class: Metabolism > Metabolism of other amino acids
